A KEGG organism pathway
Organism: Streptococcus infantarius subsp. infantarius (Prokaryotes > Bacteria > Bacilli > Streptococcus)
Projected from a reference pathway through KEGG orthologs, so not all of it need apply to this organism.

## Reactions
  2-Hydroxy-5-methyl-cis,cis-muconate <=> 2-Oxo-5-methyl-cis-muconate (R05389, EC 5.3.2.6). Catalysed by 4-oxalocrotonate tautomerase: xylM (Sinf_0835).

This pathway is Xylene degradation - Streptococcus infantarius subsp. infantarius.
KEGG pathway sif00622
Class: Metabolism > Xenobiotics biodegradation and metabolism
